# Kif23
Organism: Mus musculus (translated from human by orthology)
Identifier: E9Q5G3
Protein name: Kinesin-like protein KIF23

Regulation collected from pathway and interaction resources:
Phosphorylation at Ser715 by Aurkb [PhosphoSite, phosphoELM; PMID 15854913]
Phosphorylation at Ser717 by Lats1 [PhosphoSite]; Stk38 [PhosphoSite]; Lats2 [PhosphoSite]; Lats2 [PhosphoSite]
Phosphorylation at Ser805 by Aurkb [HPRD, PhosphoSite, RLIMS-P; PMID 20451386]
Phosphorylation at Ser807 by Lats1 [PhosphoSite]; Stk38 [PhosphoSite]; Lats2 [PhosphoSite]; Lats2 [PhosphoSite]
Phosphorylation at Ser904 by Aurkb [HPRD, KEA, PhosphoSite, phosphoELM; PMID 16461284]; Plk1 [PhosphoSite, REACH, Reactome; PMID 24244223]
Phosphorylation at Ser905 by Plk1 [PhosphoSite, REACH, Reactome; PMID 24244223]